Heparin biosynthesis in Camponotus floridanus

Class: Glycan metabolism. Proteins placed by automatic annotation (unreviewed entries).

Member: heparosan-N-sulfate-glucuronate 5-epimerase (EC 5.1.3.17). Genes: EAG_15662 (E2AIU8)
  [heparosan-N-sulfate](n) = [heparan-N-sulfate](n) [RHEA:20197]
Other members. Genes: EAG_15991 (E2A347)
